Organism: Homo sapiens
Modification: phosphorylation
Evidence: text mining, prediction, high-throughput screens or automatic expansion of pathway diagrams; not curated as such by hand; the effect may be indirect

Proteins and sites reported downstream:
1. PTEN: Ser380 [REACH; PMID 24830552]

Upstream protein: NOP53
Protein name: Ribosome biogenesis protein NOP53